L-leucine biosynthesis in Lysinibacter cavernae

Class: Amino-acid biosynthesis. Proteins placed by automatic annotation (unreviewed entries).

Sub-pathway: L-leucine from 3-methyl-2-oxobutanoate
Step 1 of 4: 2-isopropylmalate synthase (EC 2.3.3.13). Genes: leuA (FHX76_000865, A0A7X5R050)
  3-methyl-2-oxobutanoate + acetyl-CoA + H2O = (2S)-2-isopropylmalate + CoA + H(+) [RHEA:21524]
Step 2 of 4: 3-isopropylmalate dehydratase (EC 4.2.1.33). Genes: leuD (FHX76_000242, A0A7X5TSG8), leuC (FHX76_000241, A0A7X5TSL8)
  (2R,3S)-3-isopropylmalate = (2S)-2-isopropylmalate [RHEA:32287]
Step 3 of 4: 3-isopropylmalate dehydrogenase (EC 1.1.1.85). Genes: leuB (FHX76_001310, A0A7X5R0W5)
  (2R,3S)-3-isopropylmalate + NAD(+) = 4-methyl-2-oxopentanoate + CO2 + NADH [RHEA:32271]
Step 4 of 4: branched-chain-amino-acid transaminase (EC 2.6.1.42). Genes: FHX76_001309 (A0A7X5R0Q0)
  L-leucine + 2-oxoglutarate = 4-methyl-2-oxopentanoate + L-glutamate [RHEA:18321]
  L-valine + 2-oxoglutarate = 3-methyl-2-oxobutanoate + L-glutamate [RHEA:24813]
  L-isoleucine + 2-oxoglutarate = (S)-3-methyl-2-oxopentanoate + L-glutamate [RHEA:24801]
